Peroxisome - Qipengyuania xiapuensis
KEGG pathway qxi04146
Organism: Qipengyuania xiapuensis (Prokaryotes > Bacteria > Alphaproteobacteria > Qipengyuania)
The steps and any description are KEGG's general ones. This genome's genes are matched to them by orthology.
Only part of this genome's gene assignments is listed here.
Class: Cellular Processes > Transport and catabolism

[Genes]
* K3162_12685: AMP-binding protein [K01897; EC 6.2.1.3]
* nudC (K3162_12450): NAD+ diphosphatase [K03426; EC 3.6.1.22]
